One subsystem of EMBL GEMs Sporosarcina koreensis Q1, a genome-scale metabolic model of Sporosarcina koreensis Q1: 67 reactions and 1 gene.
The model file names no subsystems; reactions are grouped by the subsystem or pathway that their identifiers have in BiGG, VMH, KEGG or MetaCyc, so a group may be only a fragment of its pathway.

1. Acetoacetate transport via diffusion (extracellular to periplasm)
   Acetoacetate [extracellular space] <-> Acetoacetate [periplasm]

2. Acetate transport via diffusion (extracellular to periplasm)
   Acetate [extracellular space] <-> Acetate [periplasm]
   Genes: WP_060207428.1

3. Allantoin transport via diffusion (extracellular to periplasm)
   Allantoin [extracellular space] <-> Allantoin [periplasm]

4. L-arabinose transport via diffusion (extracellular to periplasm)
   L-Arabinose [extracellular space] <-> L-Arabinose [periplasm]

5. L-arginine transport via diffusion (extracellular to periplasm)
   L-Arginine [extracellular space] <-> L-Arginine [periplasm]

6. Arsenite transport via diffusion (extracellular to periplasm)
   Arsenite [extracellular space] <-> Arsenite [periplasm]

7. L-aspartate transport via diffusion (extracellular to periplasm)
   L-Aspartate [extracellular space] <-> L-Aspartate [periplasm]

8. Butyrate transport via diffusion (extracellular to periplasm)
   Butyrate (n-C4:0) [extracellular space] <-> Butyrate (n-C4:0) [periplasm]
   Genes: WP_060207428.1

9. Calcium (Ca+2) transport via diffusion (extracellular to periplasm), EC 3.6.3.8
   Calcium [extracellular space] <-> Calcium [periplasm]
   Genes: WP_060207428.1

10. Cadmium (Cd+2) transport via diffusion (extracellular to periplasm)
   Cadmium [extracellular space] <-> Cadmium [periplasm]
   Genes: WP_060207428.1

11. L-Cysteinylglycine transport via diffusion (extracellular to periplasm)
   Cys-Gly [extracellular space] <-> Cys-Gly [periplasm]

12. Chloride (Cl-1) transport via diffusion (extracellular to periplasm)
   Chloride [extracellular space] <-> Chloride [periplasm]
   Genes: WP_060207428.1

13. CO2 transport via diffusion (extracellular to periplasm)
   CO2 [extracellular space] <-> CO2 [periplasm]
   Genes: WP_060207428.1

14. Cobalt (Co+2) transport via diffusion (extracellular to periplasm)
   Co2+ [extracellular space] <-> Co2+ [periplasm]
   Genes: WP_060207428.1

15. Copper (Cu+2) transport via diffusion (extracellular to periplasm)
   Cu2+ [extracellular space] <-> Cu2+ [periplasm]
   Genes: WP_060207428.1

16. Copper (Cu+1) transport via diffusion (extracellular to periplasm)
   Cu+ [extracellular space] <-> Cu+ [periplasm]
   Genes: WP_060207428.1

17. L-cysteine transport via diffusion (extracellular to periplasm)
   L-Cysteine [extracellular space] <-> L-Cysteine [periplasm]

18. Decanoate transport via diffusion (extracellular to periplasm)
   Decanoate (n-C10:0) [extracellular space] <-> Decanoate (n-C10:0) [periplasm]

19. Ethanol transport via diffusion (extracellular to periplasm)
   Ethanol [extracellular space] <-> Ethanol [periplasm]
   Genes: WP_060207428.1

20. Iron (II) transport via diffusion (extracellular to periplasm)
   Fe2+ [extracellular space] <-> Fe2+ [periplasm]
   Genes: WP_060207428.1

21. Iron (III) transport via diffusion (extracellular to periplasm)
   Fe3+ [extracellular space] <-> Fe3+ [periplasm]
   Genes: WP_060207428.1

22. Formate transport via diffusion (extracellular to periplasm)
   Formate [extracellular space] <-> Formate [periplasm]
   Genes: WP_060207428.1

23. Fumarate transport via diffusion (extracellular to periplasm)
   Fumarate [extracellular space] <-> Fumarate [periplasm]

24. D-glucuronat transport via diffusion (extracellular to periplasm)
   D-Glucuronate [extracellular space] <-> D-Glucuronate [periplasm]
   Genes: WP_060207428.1

25. L-glutamine transport via diffusion (extracellular to periplasm)
   L-Glutamine [extracellular space] <-> L-Glutamine [periplasm]

26. Glycerol transport via diffusion (extracellular to periplasm)
   Glycerol [extracellular space] <-> Glycerol [periplasm]
   Genes: WP_060207428.1

27. H2O transport via diffusion (extracellular to periplasm)
   H2O [extracellular space] <-> H2O [periplasm]
   Genes: WP_060207428.1 (can also be spontaneous)

28. H2s transport via diffusion (extracellular to periplasm)
   Hydrogen sulfide [extracellular space] <-> Hydrogen sulfide [periplasm]

29. Hydrogen transport via diffusion (extracellular to periplasm)
   H2 [extracellular space] <-> H2 [periplasm]
   Genes: WP_060207428.1

30. L-histidine transport via diffusion (extracellular to periplasm)
   L-Histidine [extracellular space] <-> L-Histidine [periplasm]

31. Proton transport via diffusion (extracellular to periplasm)
   H+ [extracellular space] <-> H+ [periplasm]
   Genes: WP_060207428.1

32. Hypoxanthine transport via diffusion (extracellular to periplasm)
   Hypoxanthine [extracellular space] <-> Hypoxanthine [periplasm]
   Genes: WP_060207428.1

33. L-isoleucine transport via diffusion (extracellular to periplasm)
   L-Isoleucine [extracellular space] <-> L-Isoleucine [periplasm]
   Genes: WP_060207428.1

34. Inositol transport via diffusion (extracellular to periplasm)
   Myo-Inositol [extracellular space] <-> Myo-Inositol [periplasm]

35. Potassium transport via diffusion (extracellular to periplasm)
   Potassium [extracellular space] <-> Potassium [periplasm]
   Genes: WP_060207428.1

36. L-alanyl-L-glutamate transport via diffusion (extracellular to periplasm)
   L-alanine-L-glutamate [extracellular space] <-> L-alanine-L-glutamate [periplasm]

37. L-leucine transport via diffusion (extracellular to periplasm)
   L-Leucine [extracellular space] <-> L-Leucine [periplasm]
   Genes: WP_060207428.1

38. L-lysine transport via diffusion (extracellular to periplasm)
   L-Lysine [extracellular space] <-> L-Lysine [periplasm]
   Genes: WP_060207428.1

39. Malate transport via diffusion (extracellular to periplasm)
   L-Malate [extracellular space] <-> L-Malate [periplasm]

40. Methanol transport via diffusion (extracellular to periplasm)
   Methanol [extracellular space] <-> Methanol [periplasm]
   Genes: WP_060207428.1

41. Magnesium (Mg+2) transport via diffusion (extracellular to periplasm)
   Magnesium [extracellular space] <-> Magnesium [periplasm]
   Genes: WP_060207428.1

42. Manganese (Mn+2) transport via diffusion (extracellular to periplasm)
   Mn2+ [extracellular space] <-> Mn2+ [periplasm]
   Genes: WP_060207428.1

43. Methanesulfonate transport via diffusion (extracellular to periplasm)
   Methanesulfonate [extracellular space] <-> Methanesulfonate [periplasm]
   Genes: WP_060207428.1

44. Nicotinic acid transport via diffusion (extracellular to periplasm)
   Nicotinate [extracellular space] <-> Nicotinate [periplasm]

45. Sodium transport via diffusion (extracellular to periplasm)
   Sodium [extracellular space] <-> Sodium [periplasm]
   Genes: WP_060207428.1

46. Ammonia transport via diffusion (extracellular to periplasm)
   Ammonium [extracellular space] <-> Ammonium [periplasm]
   Genes: WP_060207428.1 (can also be spontaneous)

47. Nickel transport via diffusion (extracellular to periplasm)
   Nickel [extracellular space] <-> Nickel [periplasm]
   Genes: WP_060207428.1

48. Nitrite transport via diffusion (extracellular to periplasm)
   Nitrite [extracellular space] <-> Nitrite [periplasm]
   Genes: WP_060207428.1

49. Nitrate transport via diffusion (extracellular to periplasm)
   Nitrate [extracellular space] <-> Nitrate [periplasm]
   Genes: WP_060207428.1

50. Octanoate transport via diffusion (extracellular to periplasm)
   Octanoate (n-C8:0) [extracellular space] <-> Octanoate (n-C8:0) [periplasm]

51. Phosphate transport via diffusion (extracellular to periplasm)
   Phosphate [extracellular space] <-> Phosphate [periplasm]
   Genes: WP_060207428.1

52. Pantothenate transport via diffusion (extracellular to periplasm)
   (R)-Pantothenate [extracellular space] <-> (R)-Pantothenate [periplasm]

53. Propionate transport via diffusion
   Propionate (n-C3:0) [extracellular space] <-> Propionate (n-C3:0) [periplasm]
   Genes: WP_060207428.1

54. 3-phenylpropionate transport via diffusion (extracellular to periplasm)
   Phenylpropanoate [extracellular space] <-> Phenylpropanoate [periplasm]

55. L-Prolinylglycine transport via diffusion (extracellular to periplasm)
   L-Prolinylglycine [extracellular space] <-> L-Prolinylglycine [periplasm]

56. Putrescine transport via diffusion (extracellular to periplasm)
   Putrescine [extracellular space] <-> Putrescine [periplasm]

57. Pyruvate transport via diffusion (extracellular to periplasm)
   Pyruvate [extracellular space] <-> Pyruvate [periplasm]
   Genes: WP_060207428.1

58. Ribose transport via diffusion (extracellular to periplasm)
   D-Ribose [extracellular space] <-> D-Ribose [periplasm]

59. Shikimate transport via diffusion (extracellular to periplasm)
   Shikimate [extracellular space] <-> Shikimate [periplasm]

60. Sulfite transport via diffusion (extracellular to periplasm)
   Sulfite [extracellular space] <-> Sulfite [periplasm]
   Genes: WP_060207428.1

61. Sulfate transport via diffusion (extracellular to periplasm)
   Sulfate [extracellular space] <-> Sulfate [periplasm]
   Genes: WP_060207428.1

62. Spermidine transport via diffusion (extracellular to periplasm)
   Spermidine [extracellular space] <-> Spermidine [periplasm]

63. Succinate transport via diffusion (extracellular to periplasm)
   Succinate [extracellular space] <-> Succinate [periplasm]

64. Taurine transport via diffusion (extracellular to periplasm)
   Taurine [extracellular space] <-> Taurine [periplasm]
   Genes: WP_060207428.1

65. Thiosulfate transport via diffusion (extracellular to periplasm)
   Thiosulfate [extracellular space] <-> Thiosulfate [periplasm]
   Genes: WP_060207428.1

66. L-valine transport via diffusion (extracellular to periplasm)
   L-Valine [extracellular space] <-> L-Valine [periplasm]
   Genes: WP_060207428.1

67. Zinc (Zn+2) transport via diffusion (extracellular to periplasm)
   Zinc [extracellular space] <-> Zinc [periplasm]
   Genes: WP_060207428.1

Subsystem: Transport, Outer Membrane Porin